Organism: Cardamine hirsuta
Source: MapMan bin assignment (PLAZA 5.0)

Genes assigned to this bin (3):
- CARHR172320
- CARHR039180
- CARHR163820

MapMan bin: Protein homeostasis > autophagy > initiation complex > kinase component ATG1
Identifier: 19.3.1.1
Parent bin: Protein homeostasis > autophagy > initiation complex
